L-fucose degradation in Candidatus Borkfalkia ceftriaxoniphila

Class: Carbohydrate degradation. Proteins placed by automatic annotation (unreviewed entries).

Sub-pathway: L-lactaldehyde and glycerone phosphate from L-fucose
Step 1 of 3: L-fucose isomerase (EC 5.3.1.25). Genes: fucI (ESZ91_10890, A0A4Q2K4C6)
  L-fucose = L-fuculose [RHEA:17233]
